Pyrimidine degradation in Allocoleopsis franciscana PCC 7113

Genome GCF_000317515.1 (Cyanobacteriota); 6 of 7 orthologous groups present.

- SsuD, Pyrimidine monooxygenase RutA (COG2141; EC 1.14.99.46): MIC7113_RS11470 (WP_015182326.1, 356 aa), MIC7113_RS22410 (WP_015184469.1, 321 aa)
- PncA, Ureidoacrylate amidohydrolase (COG1335; EC 3.5.1.110): MIC7113_RS00800 (WP_015180268.1, 176 aa), MIC7113_RS09725 (WP_015181999.1, 262 aa), MIC7113_RS16125 (WP_015183223.1, 245 aa), MIC7113_RS16140 (WP_015183226.1, 225 aa)
- RidA, Enamine deaminase RidA (COG0251; EC 3.5.99.10): MIC7113_RS26070 (WP_015185193.1, 130 aa), MIC7113_RS26140 (WP_015185206.1, 424 aa)
- NfnB, Malonic semialdehyde reductase (COG0778; EC 1.1.1.298): MIC7113_RS06430 (WP_015181368.1, 521 aa), MIC7113_RS24855 (WP_015184962.1, 222 aa)
- YdfG, 3-hydroxy acid dehydrogenase (COG4221; 1.1.1.298;EC 1.1.1.381): MIC7113_RS20495 (WP_015184095.1, 238 aa)
- RutF, NADH-flavin reductase (COG1853; EC 1.5.1.42): MIC7113_RS08355 (WP_015181734.1, 160 aa), MIC7113_RS20330 (WP_015184058.1, 579 aa), MIC7113_RS20350 (WP_015184062.1, 572 aa), MIC7113_RS23710 (WP_015184732.1, 576 aa), MIC7113_RS23735 (WP_015184738.1, 575 aa)
Not found in this genome: UraA (COG2233)
